One subsystem of 2730922.3 (emmamglass/ProbioticsAndWomensHealth), a genome-scale metabolic model of Acinetobacter geminorum: 6 reactions and 11 genes.
The model file names no subsystems; reactions are grouped by the subsystem or pathway that their identifiers have in BiGG, VMH, KEGG or MetaCyc, so a group may be only a fragment of its pathway.
Gene identifiers with a prefix, such as tmai:FVE67_06405, appear to be sequence matches in KEGG and can belong to other species.

1. Undecaprenyl-diphosphate phosphohydrolase, EC 3.6.1.27
   Bactoprenyl diphosphate + H2O => Undecaprenylphosphate + Phosphate + 2 H+  (cytosol)
   Genes: tmai:FVE67_06405 or acc:BDGL_002220 or acb:A1S_2968 or acc:BDGL_003408

2. Udpmurac(Oyl-L-Ala-D-Gamma-Glu-L-Lys-D-Ala-D-Ala):Undecaprenyl-Phosphate Phospho-N-Acetylmuramoyl-Pentapeptide-Transferase, EC 2.7.8.13
   UDPMurAc(oyl-L-Ala-D-gamma-Glu-L-Lys-D-Ala-D-Ala) + Undecaprenylphosphate <=> MurAc(oyl-L-Ala-D-gamma-Glu-L-Lys-D-Ala-D-Ala)-diphospho- undecaprenol + UMP  (cytosol)
   Genes: acc:BDGL_002665

3. Udp-N-Acetylmuramoyl-L-Alanyl-Gamma-D-Glutamyl-Meso-2,6-Diaminopimeloyl-D-Alanyl-D-Alanine:Undecaprenyl-Phosphate Phospho-N-Acetylmuramoyl-Pentapeptide-Transferase, EC 2.7.8.13
   UDP-N-acetylmuramoyl-L-alanyl-D-glutamyl-6-carboxy-L-lysyl-D-alanyl- D-alanine + Undecaprenylphosphate <=> Undecaprenyl-diphospho-N-acetylmuramoyl-L-alanyl-D-glutamyl-meso-2-6-diaminopimeloyl-D-alanyl-D-alanine + UMP  (cytosol)
   Genes: acc:BDGL_002665

4. Udp-N-Acetyl-D-Glucosamine:Undecaprenyl-Diphospho-N-Acetylmuramoyl-L-Alanyl-Gamma-D-Glutamyl-Meso-2,6-Diaminopimeloyl-D-Alanyl-D-Alanine 4-Beta-N-Acetylglucosaminlytransferase, EC 2.4.1.227
   Undecaprenyl-diphospho-N-acetylmuramoyl-L-alanyl-D-glutamyl-meso-2-6-diaminopimeloyl-D-alanyl-D-alanine + UDP-N-acetylglucosamine <=> Undecaprenyl-diphospho-N-acetylmuramoyl--N-acetylglucosamine-L-ala-D-glu-meso-2-6-diaminopimeloyl-D-ala-D-ala + UDP  (cytosol)
   Genes: acd:AOLE_00705

5. Udp-N-Acetyl-D-Glucosamine:N-Acetyl-Alpha-D-Muramyl(Oyl-L-Ala-Gamma-D-Glu-L-Lys-D-Ala-D-Ala)-Diphosphoundecaprenol 4-Beta-N-Acetylglucosaminlytransferase, EC 2.4.1.227
   UDP-N-acetylglucosamine + MurAc(oyl-L-Ala-D-gamma-Glu-L-Lys-D-Ala-D-Ala)-diphospho- undecaprenol <=> Undecaprenyl-diphospho-N-acetylmuramoyl-(N-acetylglucosamine)-L-alanyl-gamma-D-glutamyl-L-lysyl-D-alanyl-D-alanine + UDP  (cytosol)
   Genes: acd:AOLE_00705

6. Udp-N-Acetylmuramoyl-L-Alanyl-D-Glutamyl-L-Lysine:Alanyl-D-Alanine Ligase (Adp-Forming), EC 6.3.2.10
   UDP-N-acetylmuramoyl-L-alanyl-D-glutamyl-L-lysine + ATP + Ala-Ala <=> UDP-N-acetylmuramoyl-L-alanyl-D-glutamyl-L-lysyl-D-alanyl-D-alanine + ADP + Phosphate + H+  (cytosol)
   Genes: hmo:HM1_1592 or net:Neut_0908 or acc:BDGL_002666 or dsf:UWK_01734 or halk:CUU95_12670

Subsystem: Peptidoglycan biosynthesis